Organism: Cognaticolwellia beringensis. Proteins placed by automatic annotation (unreviewed entries).

Sub-pathway: (R)-pantoate from 3-methyl-2-oxobutanoate
Step 1 of 2: 3-methyl-2-oxobutanoate hydroxymethyltransferase (EC 2.1.2.11). Genes: panB (B5D82_11440, A0A222G9M0)
  (6R)-5,10-methylene-5,6,7,8-tetrahydrofolate + 3-methyl-2-oxobutanoate + H2O = 2-dehydropantoate + (6S)-5,6,7,8-tetrahydrofolate [RHEA:11824]
Step 2 of 2: 2-dehydropantoate 2-reductase (EC 1.1.1.169). Genes: B5D82_01005 (A0A222G3H8), B5D82_05615 (A0A222G7D0)
  (R)-pantoate + NADP(+) = 2-dehydropantoate + NADPH + H(+) [RHEA:16233]

Sub-pathway: (R)-pantothenate from (R)-pantoate and beta-alanine
Step 1 of 1: pantoate--beta-alanine ligase (AMP-forming) (EC 6.3.2.1). Genes: panC (B5D82_11435, A0A222G9B3)
  (R)-pantoate + beta-alanine + ATP = (R)-pantothenate + AMP + diphosphate + H(+) [RHEA:10912]

Pathway: (R)-pantothenate biosynthesis (cofactor biosynthesis) in Cognaticolwellia beringensis.
